Organism: Lishizhenia tianjinensis. Proteins placed by automatic annotation (unreviewed entries).

Sub-pathway: 5-amino-1-(5-phospho-D-ribosyl)imidazole from N(2)-formyl-N(1)-(5-phospho-D-ribosyl)glycinamide
Step 1 of 2: phosphoribosylformylglycinamidine synthase (EC 6.3.5.3). Genes: purL (SAMN05216474_0131, A0A1I6XEC3), purS (SAMN05216474_2928, A0A1I7BN44)
  N(2)-formyl-N(1)-(5-phospho-beta-D-ribosyl)glycinamide + L-glutamine + ATP + H2O = 2-formamido-N(1)-(5-O-phospho-beta-D-ribosyl)acetamidine + L-glutamate + ADP + phosphate + H(+) [RHEA:17129]
Step 1 of 2: phosphoribosylformylglycinamidine synthase (EC 6.3.5.3); glutaminase (EC 3.5.1.2). Genes: purQ (SAMN05216474_2764, A0A1I7BF24)
  N(2)-formyl-N(1)-(5-phospho-beta-D-ribosyl)glycinamide + L-glutamine + ATP + H2O = 2-formamido-N(1)-(5-O-phospho-beta-D-ribosyl)acetamidine + L-glutamate + ADP + phosphate + H(+) [RHEA:17129]
  L-glutamine + H2O = L-glutamate + NH4(+) [RHEA:15889]
Step 2 of 2: phosphoribosylformylglycinamidine cyclo-ligase (EC 6.3.3.1). Genes: SAMN05216474_2895 (A0A1I7BM23)
  2-formamido-N(1)-(5-O-phospho-beta-D-ribosyl)acetamidine + ATP = 5-amino-1-(5-phospho-beta-D-ribosyl)imidazole + ADP + phosphate + H(+) [RHEA:23032]

Sub-pathway: 5-amino-1-(5-phospho-D-ribosyl)imidazole-4-carboxylate from 5-amino-1-(5-phospho-D-ribosyl)imidazole (N5-CAIR route)
Step 1 of 2: 5-(carboxyamino)imidazole ribonucleotide synthase (EC 6.3.4.18). Genes: purK (SAMN05216474_2915, A0A1I7BMN1)
  5-amino-1-(5-phospho-beta-D-ribosyl)imidazole + hydrogencarbonate + ATP = 5-carboxyamino-1-(5-phospho-D-ribosyl)imidazole + ADP + phosphate + 2 H(+) [RHEA:19317]
Step 2 of 2: 5-(carboxyamino)imidazole ribonucleotide mutase (EC 5.4.99.18). Genes: purE (SAMN05216474_2917, A0A1I7BMQ1)
  5-carboxyamino-1-(5-phospho-D-ribosyl)imidazole + H(+) = 5-amino-1-(5-phospho-D-ribosyl)imidazole-4-carboxylate [RHEA:13193]

Sub-pathway: 5-amino-1-(5-phospho-D-ribosyl)imidazole-4-carboxamide from 5-amino-1-(5-phospho-D-ribosyl)imidazole-4-carboxylate
Step 1 of 2: phosphoribosylaminoimidazolesuccinocarboxamide synthase (EC 6.3.2.6). Genes: purC (SAMN05216474_1899, A0A1I7A562)
  5-amino-1-(5-phospho-D-ribosyl)imidazole-4-carboxylate + L-aspartate + ATP = (2S)-2-[5-amino-1-(5-phospho-beta-D-ribosyl)imidazole-4-carboxamido]succinate + ADP + phosphate + 2 H(+) [RHEA:22628]
Step 2 of 2: adenylosuccinate lyase (EC 4.3.2.2). Genes: SAMN05216474_2935 (A0A1I7BND9)
  (2S)-2-[5-amino-1-(5-phospho-beta-D-ribosyl)imidazole-4-carboxamido]succinate = 5-amino-1-(5-phospho-beta-D-ribosyl)imidazole-4-carboxamide + fumarate [RHEA:23920]
  N(6)-(1,2-dicarboxyethyl)-AMP = fumarate + AMP [RHEA:16853]

Sub-pathway: IMP from 5-formamido-1-(5-phospho-D-ribosyl)imidazole-4-carboxamide
Step 1 of 1: IMP cyclohydrolase (EC 3.5.4.10); phosphoribosylaminoimidazolecarboxamide formyltransferase (EC 2.1.2.3). Genes: purH (SAMN05216474_1388, A0A1I6ZID3)
  IMP + H2O = 5-formamido-1-(5-phospho-D-ribosyl)imidazole-4-carboxamide [RHEA:18445]
  (6R)-10-formyltetrahydrofolate + 5-amino-1-(5-phospho-beta-D-ribosyl)imidazole-4-carboxamide = 5-formamido-1-(5-phospho-D-ribosyl)imidazole-4-carboxamide + (6S)-5,6,7,8-tetrahydrofolate [RHEA:22192]

Sub-pathway: N(1)-(5-phospho-D-ribosyl)glycinamide from 5-phospho-alpha-D-ribose 1-diphosphate
Step 2 of 2: phosphoribosylamine--glycine ligase (EC 6.3.4.13). Genes: purD (SAMN05216474_2731, A0A1I7BEH5)
  5-phospho-beta-D-ribosylamine + glycine + ATP = N(1)-(5-phospho-beta-D-ribosyl)glycinamide + ADP + phosphate + H(+) [RHEA:17453]

Pathway: IMP biosynthesis via de novo pathway (purine metabolism) in Lishizhenia tianjinensis.
